Aromatic Compounds Degradation, B Ketoadipate pathway in Bradyrhizobium lablabi GAS522
Subsystem of EMBL GEMs Bradyrhizobium lablabi GAS522, a genome-scale metabolic model of Bradyrhizobium lablabi GAS522. It holds 17 reactions and 16 genes.
The model file names no subsystems; reactions are grouped by the subsystem or pathway that their identifiers have in BiGG, VMH, KEGG or MetaCyc, so a group may be only a fragment of its pathway.

reaction | equation | compartment | EC | gene rule | PMID
4-Coumarate:Coa Ligase (AMP-Forming) | ATP + Coenzyme A + Trans 4 Hydroxycinnamate -> AMP + Diphosphate + P coumaroyl CoA C30H38N7O18P3S1 | cytosol | 6.2.1.12 | WP_074819802.1 | -
Enoyl CoA hydratasealdolase | H2O + P coumaroyl CoA C30H38N7O18P3S1 -> Acetyl-CoA + 4-Hydroxybenzaldehyde | cytosol | - | - | -
4 hydroxybenzoate NADPHoxygen oxidoreductase  3 hydroxylating | 4-Hydroxybenzoate + H+ + Nicotinamide adenine dinucleotide phosphate - reduced + O2 -> H2O + Nicotinamide adenine dinucleotide phosphate + 3,4-Dihydroxybenzoate | cytosol | 1.14.13.33 | WP_074819812.1 | -
Protocatechuate 3 4 dioxygenase | O2 + 3,4-Dihydroxybenzoate -> 2 H+ + Cis,cis-Butadiene-1,2,4-tricarboxylate | cytosol | 1.13.11.3 | WP_074820553.1 and WP_074820555.1 | -
MUCCY kt | H+ + Cis,cis-Butadiene-1,2,4-tricarboxylate -> 4-Carboxymuconolactone | cytosol | 5.5.1.2 | WP_074830875.1 | -
4CMLCL kt | H+ + 4-Carboxymuconolactone -> CO2 + 5-Oxo-4,5-dihydrofuran-2-acetate | cytosol | 4.1.1.44 | WP_074823150.1 | -
Mucolactone isomerase | Mucolactone <-> 5-Oxo-4,5-dihydrofuran-2-acetate | cytosol | 5.3.3.4 | - | -
3-oxoadipate enol-lactone hydrolase | H2O + 5-Oxo-4,5-dihydrofuran-2-acetate -> H+ + 3-Oxoadipate | cytosol | 3.1.1.24 | WP_074815333.1 | -
3-oxoadipate CoA-transferase | Succinyl-CoA + 3-Oxoadipate -> 3-Oxoadipyl-CoA + Succinate | cytosol | 2.8.3.6 | WP_074827567.1 and WP_074827570.1 | -
Benzoate 1,2-dioxygenase | H+ + Nicotinamide adenine dinucleotide - reduced + O2 + Benzoate -> Nicotinamide adenine dinucleotide + Cis-1,2-Dihydroxycyclohexa-3,5-diene-1-carboxylate | cytosol | 1.14.12.10 | - | -
1,2-dihydrodihydroxybenzoate dehydrogenase | Nicotinamide adenine dinucleotide + Cis-1,2-Dihydroxycyclohexa-3,5-diene-1-carboxylate -> CO2 + Nicotinamide adenine dinucleotide - reduced + Catechol | cytosol | 1.3.1.25 | WP_074827492.1 | -
Catechol 1,2-dioxygenase; | O2 + Catechol -> 2 H+ + Cis,cis-Muconate | cytosol | 1.13.11.1 | WP_074814651.1 or WP_074826172.1 | -
Muconate cycloisomerase | H+ + Cis,cis-Muconate <-> Mucolactone | cytosol | 5.5.1.1 | WP_074818302.1 | -
Feruloyl coenzyme A synthetase  AMP forming | ATP + Coenzyme A + Ferulate -> AMP + Diphosphate + Feruloyl-CoA | cytosol | 6.2.1.34 | WP_074819802.1 | -
Enoyl coa hydratasealdolase | H2O + Feruloyl-CoA -> Acetyl-CoA + Vanillin | cytosol | 4.1.2.41 | - | -
VanillinNAD oxidoreductase | H2O + Nicotinamide adenine dinucleotide + Vanillin -> 2 H+ + Nicotinamide adenine dinucleotide - reduced + Vanillate | cytosol | 1.2.1.67 | WP_079586840.1 | -
Vanillateoxygen oxidoreductase  demethylating | H+ + Nicotinamide adenine dinucleotide - reduced + O2 + Vanillate -> Formaldehyde + H2O + Nicotinamide adenine dinucleotide + 3,4-Dihydroxybenzoate | cytosol | 1.14.13.82 | WP_074818247.1 and WP_079586441.1 | -

Genes: WP_074827567.1, WP_074827570.1, WP_074819802.1, WP_074823150.1, WP_074819812.1, WP_074827492.1, WP_074814651.1, WP_074826172.1, WP_074818302.1, WP_074830875.1, WP_074815333.1, WP_074820553.1, WP_074820555.1, WP_079586840.1, WP_074818247.1, WP_079586441.1